# Specific Language Impairment 5

Organism: Mus musculus
Source: Rat Genome Database disease ontology annotations
Evidence codes: ISO sequence orthology

Genes annotated directly (1):
- Tm4sf20 (transmembrane 4 L six family member 20): ISO from OMIM; ISO from ClinVar PMID:23810381

Identifier: DOID:9004636
Synonyms: SLI5; TM4SF20-RELATED CONDITION
Parent terms: is a specific language impairment
